One subsystem of AGORA2 Citrobacter portucalensis P10159, a genome-scale metabolic model of Citrobacter portucalensis P10159, version 2.01: 34 reactions and 22 genes.

1. Ethanolamine ammonia-lyase, EC 4.3.1.7
   Ethanolamine → Acetaldehyde + Ammonium  (cytosol)
   Genes: Citrobacter_portucalensis_P10159__.RAST.CDS.4255 or Citrobacter_portucalensis_P10159__.RAST.CDS.4256

2. glucosamine-1-phosphate N-acetyltransferase, EC 2.3.1.157
   Acetyl-CoA + D-Glucosamine 1-phosphate → N-Acetyl-D-glucosamine 1-phosphate + CoA + H+  (cytosol)
   Genes: Citrobacter_portucalensis_P10159__.RAST.CDS.2804 and Citrobacter_portucalensis_P10159__.RAST.CDS.2804

3. glutamine synthetase (uaaAgld), EC 6.3.1.2
   ATP + Ammonium + Undecaprenyl-diphospho-N-acetylmuramoyl-(N-acetylglucosamine)-L-alanyl-D-glutamyl-L-lysyl-D-alanyl-D-alanine → ADP + H+ + phosphate + Undecaprenyl-diphospho-N-acetylmuramoyl-(N-acetylglucosamine)-L-alanyl-D-glutaminyl-L-lysyl-D-alanyl-D-alanine  (cytosol)
   Genes: Citrobacter_portucalensis_P10159__.RAST.CDS.2924

4. Hexadecanoyl(palmitoyl)-glycerol-3-phosphate O-acyltransferase
   Glycerol 3-phosphate + fa6coa,Iso-C16:0 CoA Isohexadecanoyl-CoA ⇌ 1-hexadecanoyl-sn-glycerol 3-phosphate + CoA  (cytosol)
   Genes: Citrobacter_portucalensis_P10159__.RAST.CDS.3116 or (Citrobacter_portucalensis_P10159__.RAST.CDS.903 and Citrobacter_portucalensis_P10159__.RAST.CDS.3533)

5. phosphoglucosamine mutase, EC 5.4.2.10
   D-Glucosamine 1-phosphate ⇌ D-Glucosamine 6-phosphate  (cytosol)
   Genes: Citrobacter_portucalensis_P10159__.RAST.CDS.3302

6. Stearoyl-glycerol-3-phosphate O-acyltransferase
   Glycerol 3-phosphate + Stearoyl-CoA (n-C18:0CoA) → 1-octadecanoyl-sn-glycerol 3-phosphate + CoA  (cytosol)
   Genes: Citrobacter_portucalensis_P10159__.RAST.CDS.3116 or (Citrobacter_portucalensis_P10159__.RAST.CDS.903 and Citrobacter_portucalensis_P10159__.RAST.CDS.3533)

7. Tetradecanoyl-CoA(myristoyl)-glycerol-3-phosphate O-acyltransferase
   Glycerol 3-phosphate + Tetradecanoyl-CoA (n-C14:0CoA) ⇌ 1-tetradecanoyl-sn-glycerol 3-phosphate + CoA  (cytosol)
   Genes: Citrobacter_portucalensis_P10159__.RAST.CDS.3116 or (Citrobacter_portucalensis_P10159__.RAST.CDS.3533 and Citrobacter_portucalensis_P10159__.RAST.CDS.903)

8. dTDP-4-amino-4,6-dideoxy-D-glucose transaminase, EC 2.6.1.59
   dTDP-4-dehydro-6-deoxy-alpha-D-glucose(2-) + L-glutamate → 2-Oxoglutarate + dTDP-4-amino-4,6-dideoxy-D-galactose  (cytosol)
   Genes: Citrobacter_portucalensis_P10159__.RAST.CDS.2856

9. dTDP-4-amino-4,6-dideoxy-D-glucose acetyltransferase, EC 2.3.1.210
   Acetyl-CoA + dTDP-4-amino-4,6-dideoxy-D-galactose → CoA + dTDP-4-acetamido-4,6-dideoxy-D-galactose + H+  (cytosol)
   Genes: Citrobacter_portucalensis_P10159__.RAST.CDS.2855

10. DTDP-4-Dehydrorhamnose 3, 5-Epimerase, EC 5.1.3.13
   dTDP-4-dehydro-6-deoxy-alpha-D-glucose(2-) → dTDP-4-dehydro-6-deoxy-L-mannose(2-)  (cytosol)
   Genes: Citrobacter_portucalensis_P10159__.RAST.CDS.4624

11. myristoyl-lipoteichoic acid synthesis (n=24), linked, N-acetylglucosamine substituted, EC 2.7.8.-
   Myristoyllipoteichoic acid (n=24), linked, unsubstituted + 24 UDP-N-acetyl-alpha-D-glucosamine(2-) ⇌ 24 H+ + Myristoyllipoteichoic acid (n=24), linked, N-acetyl-D-glucosamine + 24 UDP  (cytosol)
   Genes: Citrobacter_portucalensis_P10159__.RAST.CDS.2851

12. palmitoyl-lipoteichoic acid synthesis (n=24), linked, N-acetylglucosamine substituted, EC 2.7.8.-
   Palmitoyllipoteichoic acid (n=24), linked, unsubstituted + 24 UDP-N-acetyl-alpha-D-glucosamine(2-) ⇌ 24 H+ + Palmitoyllipoteichoic acid (n=24), linked, N-acetyl-D-glucosamine + 24 UDP  (cytosol)
   Genes: Citrobacter_portucalensis_P10159__.RAST.CDS.2851

13. stearoyl-lipoteichoic acid synthesis (n=24), linked, N-acetylglucosamine substituted, EC 2.7.8.-
   Stearoyllipoteichoic acid (n=24), linked, unsubstituted + 24 UDP-N-acetyl-alpha-D-glucosamine(2-) ⇌ 24 H+ + Stearoyllipoteichoic acid (n=24), linked, N-acetyl-D-glucosamine + 24 UDP  (cytosol)
   Genes: Citrobacter_portucalensis_P10159__.RAST.CDS.2851

14. anteisopentadecanoyl-lipoteichoic acid synthesis (n=24), linked, N-acetylglucosamine substituted, EC 2.7.8.-
   Anteisopentadecanoyllipoteichoic acid (n=24), linked, unsubstituted + 24 UDP-N-acetyl-alpha-D-glucosamine(2-) ⇌ Anteisopentadecanoyllipoteichoic acid (n=24), linked, N-acetyl-D-glucosamine + 24 H+ + 24 UDP  (cytosol)
   Genes: Citrobacter_portucalensis_P10159__.RAST.CDS.2851

15. anteisoheptadecanoyl-lipoteichoic acid synthesis (n=24), linked, N-acetylglucosamine substituted, EC 2.7.8.-
   Anteisoheptadecanoyllipoteichoic acid (n=24), linked, unsubstituted + 24 UDP-N-acetyl-alpha-D-glucosamine(2-) ⇌ Anteisoheptadecanoyllipoteichoic acid (n=24), linked, N-acetyl-D-glucosamine + 24 H+ + 24 UDP  (cytosol)
   Genes: Citrobacter_portucalensis_P10159__.RAST.CDS.2851

16. isotetradecanoyl-lipoteichoic acid synthesis (n=24), linked, N-acetylglucosamine substituted, EC 2.7.8.-
   Isotetradecanoyllipoteichoic acid (n=24), linked, unsubstituted + 24 UDP-N-acetyl-alpha-D-glucosamine(2-) ⇌ 24 H+ + Isotetradecanoyllipoteichoic acid (n=24), linked, N-acetyl-D-glucosamine + 24 UDP  (cytosol)
   Genes: Citrobacter_portucalensis_P10159__.RAST.CDS.2851

17. isopentadecanoyl-lipoteichoic acid synthesis (n=24), linked, N-acetylglucosamine substituted, EC 2.7.8.-
   Isopentadecanoyllipoteichoic acid (n=24), linked, unsubstituted + 24 UDP-N-acetyl-alpha-D-glucosamine(2-) ⇌ 24 H+ + Isopentadecanoyllipoteichoic acid (n=24), linked, N-acetyl-D-glucosamine + 24 UDP  (cytosol)
   Genes: Citrobacter_portucalensis_P10159__.RAST.CDS.2851

18. isohexadecanoyl-lipoteichoic acid synthesis (n=24), linked, N-acetylglucosamine substituted, EC 2.7.8.-
   Isohexadecanoyllipoteichoic acid (n=24), linked, unsubstituted + 24 UDP-N-acetyl-alpha-D-glucosamine(2-) ⇌ 24 H+ + Isohexadecanoyllipoteichoic acid (n=24), linked, N-acetyl-D-glucosamine + 24 UDP  (cytosol)
   Genes: Citrobacter_portucalensis_P10159__.RAST.CDS.2851

19. isoheptadecanoyl-lipoteichoic acid synthesis (n=24), linked, N-acetylglucosamine substituted, EC 2.7.8.-
   Isoheptadecanoyllipoteichoic acid (n=24), linked, unsubstituted + 24 UDP-N-acetyl-alpha-D-glucosamine(2-) ⇌ 24 H+ + Isoheptadecanoyllipoteichoic acid (n=24), linked, N-acetyl-D-glucosamine + 24 UDP  (cytosol)
   Genes: Citrobacter_portucalensis_P10159__.RAST.CDS.2851

20. UDP-N-acetylenolpyruvoylglucosamine reductase, EC 1.1.1.158
   H+ + NADPH + UDP-N-acetyl-3-O-(1-carboxyvinyl)-D-glucosamine → NADP+ + UDP-N-acetylmuramate  (cytosol)
   Genes: Citrobacter_portucalensis_P10159__.RAST.CDS.3034

21. UDP-N-acetylmuramoyl-L-alanine synthetase, EC 6.3.2.8
   L-alanine + ATP + UDP-N-acetylmuramate → ADP + H+ + phosphate + UDP-N-acetylmuramoyl-L-alanine  (cytosol)
   Genes: Citrobacter_portucalensis_P10159__.RAST.CDS.1966

22. UDP-N-acetylmuramoyl-L-alanyl-D-glutamate synthetase, EC 6.3.2.9
   ATP + D-Glutamate + UDP-N-acetylmuramoyl-L-alanine → ADP + H+ + phosphate + UDP-N-acetylmuramoyl-L-alanyl-D-glutamate  (cytosol)
   Genes: Citrobacter_portucalensis_P10159__.RAST.CDS.1969

23. UDP-N-acetylmuramoyl-L-alanyl-D-glutamyl-meso-2,6-diaminopimelate synthetase, EC 6.3.2.13
   meso-2,6-Diaminoheptanedioate + ATP + UDP-N-acetylmuramoyl-L-alanyl-D-glutamate → ADP + H+ + phosphate + UDP-N-acetylmuramoyl-L-alanyl-D-gamma-glutamyl-meso-2,6-diaminopimelate  (cytosol)
   Genes: Citrobacter_portucalensis_P10159__.RAST.CDS.1972

24. UDP-N-acetylmuramoyl-L-alanyl-D-glutamyl-meso-2,6-diaminopimeloyl-D-alanyl-D-alanine synthetase, EC 6.3.2.15
   D-Alanyl-D-alanine + ATP + UDP-N-acetylmuramoyl-L-alanyl-D-gamma-glutamyl-meso-2,6-diaminopimelate → ADP + H+ + phosphate + UDP-N-acetylmuramoyl-L-alanyl-D-glutamyl-meso-2,6-diaminopimeloyl-D-alanyl-D-alanine  (cytosol)

25. phospho-N-acetylmuramoyl-pentapeptide-transferase (meso-2,6-diaminopimelate), EC 2.7.8.13
   Undecaprenyl phosphate + UDP-N-acetylmuramoyl-L-alanyl-D-glutamyl-meso-2,6-diaminopimeloyl-D-alanyl-D-alanine → Undecaprenyl-diphospho-N-acetylmuramoyl-L-alanyl-D-glutamyl-meso-2,6-diaminopimeloyl-D-alanyl-D-alanine + UMP  (cytosol)
   Genes: Citrobacter_portucalensis_P10159__.RAST.CDS.1970

26. UDP-N-acetylglucosamine-N-acetylmuramyl-(pentapeptide)pyrophosphoryl-undecaprenol N-acetylglucosamine transferase, EC 2.4.1.227
   UDP-N-acetyl-alpha-D-glucosamine(2-) + Undecaprenyl-diphospho-N-acetylmuramoyl-L-alanyl-D-glutamyl-meso-2,6-diaminopimeloyl-D-alanyl-D-alanine → H+ + Undecaprenyl-diphospho-N-acetylmuramoyl-(N-acetylglucosamine)-L-ala-D-glu-meso-2,6-diaminopimeloyl-D-ala-D-ala + UDP  (cytosol)
   Genes: Citrobacter_portucalensis_P10159__.RAST.CDS.1967

27. glutamine synthetase (uaagmda), EC 6.3.1.2
   ATP + Ammonium + Undecaprenyl-diphospho-N-acetylmuramoyl-(N-acetylglucosamine)-L-ala-D-glu-meso-2,6-diaminopimeloyl-D-ala-D-ala → ADP + H+ + phosphate + Undecaprenyl-diphospho-N-acetylmuramoyl-(N-acetylglucosamine)-L-alanyl-D-glutaminyl-meso-2,6-diaminopimeloyl-D-alanyl-D-alanine  (cytosol)
   Genes: Citrobacter_portucalensis_P10159__.RAST.CDS.2924

28. Peptidoglycan subunit synthesis
   Peptidoglycan polymer (n-1 subunits) + H+ + Undecaprenyl-diphospho-N-acetylmuramoyl-(N-acetylglucosamine)-L-ala-D-glu-meso-2,6-diaminopimeloyl-D-ala-D-ala → Peptidoglycan polymer (n subunits) + CO2 + Undecaprenyl diphosphate  (cytosol)
   Genes: Citrobacter_portucalensis_P10159__.RAST.CDS.1902 or Citrobacter_portucalensis_P10159__.RAST.CDS.2406

29. undecaprenyl-diphosphatase, EC 3.6.1.27
   H2O + Undecaprenyl diphosphate → H+ + phosphate + Undecaprenyl phosphate  (cytosol)
   Genes: Citrobacter_portucalensis_P10159__.RAST.CDS.3535

30. UDP-N-acetylglucosamine:undecaprenylphosphate N-acetylglucosamine -1-phosphate transferase, EC 2.7.8.33
   UDP-N-acetyl-alpha-D-glucosamine(2-) + Undecaprenyl phosphate → UMP + Undecaprenyl diphospho N-acetyl-glucosamine  (cytosol)
   Genes: Citrobacter_portucalensis_P10159__.RAST.CDS.2851

31. phospho-N-acetylmuramoyl-pentapeptide-transferase (gamma-glutamate), EC 2.7.8.13
   UDP-N-acetylmuramoyl-L-alanyl-gamma-D-glutamyl-L-lysyl-D-alanyl-D-alanine + Undecaprenyl phosphate → Undecaprenyl-diphospho-N-acetylmuramoyl-L-alanyl-gamma-D-glutamyl-L-lysyl-D-alanyl-D-alanine + UMP  (cytosol)
   Genes: Citrobacter_portucalensis_P10159__.RAST.CDS.1970

32. UDP-N-acetylglucosamine-N-acetylmuramyl-(pentapeptide)pyrophosphoryl-undecaprenol N-acetylglucosamine transferase, EC 2.4.1.227
   Undecaprenyl-diphospho-N-acetylmuramoyl-L-alanyl-gamma-D-glutamyl-L-lysyl-D-alanyl-D-alanine + UDP-N-acetyl-alpha-D-glucosamine(2-) → H+ + Undecaprenyl-diphospho-N-acetylmuramoyl-(N-acetylglucosamine)-L-alanyl-gamma-D-glutamyl-L-lysyl-D-alanyl-D-alanine + UDP  (cytosol)
   Genes: Citrobacter_portucalensis_P10159__.RAST.CDS.1967

33. glutamine synthetase (uaaGgla), EC 6.3.1.2
   ATP + Ammonium + Undecaprenyl-diphospho-N-acetylmuramoyl-(N-acetylglucosamine)-L-alanyl-gamma-D-glutamyl-L-lysyl-D-alanyl-D-alanine → ADP + H+ + phosphate + Undecaprenyl-diphospho-N-acetylmuramoyl-(N-acetylglucosamine)-L-alanyl-D-isoglutaminyl-L-lysyl-D-alanyl-D-alanine  (cytosol)
   Genes: Citrobacter_portucalensis_P10159__.RAST.CDS.2924

34. Undecaprenyl diphosphate synthase, EC 2.5.1.31
   Farnesyl diphosphate + 8 Isopentenyl diphosphate → 8 Diphosphate + Undecaprenyl diphosphate  (cytosol)
   Genes: Citrobacter_portucalensis_P10159__.RAST.CDS.1875

Genes: Citrobacter_portucalensis_P10159__.RAST.CDS.2851, Citrobacter_portucalensis_P10159__.RAST.CDS.4255, Citrobacter_portucalensis_P10159__.RAST.CDS.4256, Citrobacter_portucalensis_P10159__.RAST.CDS.2804, Citrobacter_portucalensis_P10159__.RAST.CDS.2924, Citrobacter_portucalensis_P10159__.RAST.CDS.3116, Citrobacter_portucalensis_P10159__.RAST.CDS.903, Citrobacter_portucalensis_P10159__.RAST.CDS.3533, Citrobacter_portucalensis_P10159__.RAST.CDS.1970, Citrobacter_portucalensis_P10159__.RAST.CDS.1902, Citrobacter_portucalensis_P10159__.RAST.CDS.2406, Citrobacter_portucalensis_P10159__.RAST.CDS.3302, Citrobacter_portucalensis_P10159__.RAST.CDS.2855, Citrobacter_portucalensis_P10159__.RAST.CDS.2856, Citrobacter_portucalensis_P10159__.RAST.CDS.4624, Citrobacter_portucalensis_P10159__.RAST.CDS.1972, Citrobacter_portucalensis_P10159__.RAST.CDS.1967, Citrobacter_portucalensis_P10159__.RAST.CDS.1969, Citrobacter_portucalensis_P10159__.RAST.CDS.1966, Citrobacter_portucalensis_P10159__.RAST.CDS.3034, Citrobacter_portucalensis_P10159__.RAST.CDS.3535, Citrobacter_portucalensis_P10159__.RAST.CDS.1875

Subsystem: Cell wall biosynthesis